Pentose and glucuronate interconversion in Roseicyclus persicicus

Class: Carbohydrate metabolism. Proteins placed by automatic annotation (unreviewed entries).

Member: mannonate dehydratase (EC 4.2.1.8). Genes: uxuA (HCU73_14110, A0A7X6H0E6)
  D-mannonate = 2-dehydro-3-deoxy-D-gluconate + H2O [RHEA:20097]
Member: glucuronate isomerase (EC 5.3.1.12). Genes: uxaC (HCU73_14035, A0A7X6H0D5)
  aldehydo-D-galacturonate = keto-D-tagaturonate [RHEA:27702]
  D-glucuronate = D-fructuronate [RHEA:13049]
